EMBL GEMs Phycicoccus jejuensis NRRL B 24460: Transport, extracellular
Organism: Phycicoccus jejuensis NRRL B 24460
39 reactions and 20 genes.
The model file names no subsystems; reactions are grouped by the subsystem or pathway that their identifiers have in BiGG, VMH, KEGG or MetaCyc, so a group may be only a fragment of its pathway.

- 4-Aminobutanoate [extracellular space] + H+ [extracellular space] <=> 4-Aminobutanoate [cytosol] + H+ [cytosol]. 4 aminobutyrate reversible transport in via proton symport, encoded by WP_084696621.1.
- Acetoacetate [extracellular space] + H+ [extracellular space] <=> Acetoacetate [cytosol] + H+ [cytosol]. Acetoacetate transport via proton symport, encoded by WP_030526692.1.
- Acetaldehyde [extracellular space] <=> Acetaldehyde [cytosol]. Acetaldehyde reversible transport, spontaneous (no gene).
- L-Alanine [extracellular space] + H+ [extracellular space] <=> L-Alanine [cytosol] + H+ [cytosol]. L alanine reversible transport via proton symport, encoded by WP_036828632.1.
- L-Alanine [extracellular space] + Sodium [extracellular space] => L-Alanine [cytosol] + Sodium [cytosol]. Alanine-Sodium symporter, encoded by WP_036828632.1.
- D Arabinose [extracellular space] <=> D Arabinose [cytosol]. D arabinose reversible transport, no gene assigned.
- L-Arginine [extracellular space] + H+ [extracellular space] => L-Arginine [cytosol] + H+ [cytosol]. L arganine reversible transport via proton symport, encoded by WP_030526454.1.
- L-Arginine [extracellular space] <=> L-Arginine [cytosol]. ARGtiDF, encoded by WP_030527529.1.
- Butyrate (n-C4:0) [extracellular space] + H+ [extracellular space] <=> Butyrate (n-C4:0) [cytosol] + H+ [cytosol]. Butyrate transport via proton symport, reversible, encoded by WP_030526692.1.
- 1,5-Diaminopentane [cytosol] + H+ [extracellular space] + L-Lysine [extracellular space] => H+ [cytosol] + L-Lysine [cytosol] + 1,5-Diaminopentane [extracellular space]. Lysine/Cadaverine antiporter, no gene assigned.
- L-Lysine [extracellular space] <=> L-Lysine [cytosol]. LYStiDF, encoded by WP_030527529.1.
- Choline [extracellular space] + H+ [extracellular space] <=> Choline [cytosol] + H+ [cytosol]. Choline transport via proton symport, encoded by WP_036830623.1.
- CO2 [extracellular space] <=> CO2 [cytosol]. CO2 transporter via diffusion, spontaneous (no gene).
- Deoxycytidine [extracellular space] + H+ [extracellular space] => Deoxycytidine [cytosol] + H+ [cytosol]. Deoxycytidine transport in via proton symport, encoded by WP_051750660.1.
- H+ [extracellular space] + D-Lactate [extracellular space] <=> H+ [cytosol] + D-Lactate [cytosol]. D lactate transport via proton symport, encoded by WP_051750569.1.
- Ethanolamine [extracellular space] <=> Ethanolamine [cytosol]. Ethanolamine transport via diffusion  extracellular, no gene assigned.
- D-Glyceraldehyde [extracellular space] <=> D-Glyceraldehyde [cytosol]. Glyceraldehyde facilitated diffusion, encoded by WP_030528181.1.
- Glycolate [extracellular space] + H+ [extracellular space] <=> Glycolate [cytosol] + H+ [cytosol]. Glycolate transport via proton symport, reversible, encoded by WP_051750569.1.
- Glycerol [cytosol] <=> Glycerol [extracellular space]. Glycerol transport via channel, encoded by WP_030528181.1.
- Glycine [extracellular space] + H+ [extracellular space] <=> Glycine [cytosol] + H+ [cytosol]. Glycine reversible transport via proton symport, encoded by WP_036828632.1.
- Guanine [extracellular space] + H+ [extracellular space] => Guanine [cytosol] + H+ [cytosol]. Guanine reversible transport via proton symport, encoded by WP_030528643.1.
- H2O [extracellular space] <=> H2O [cytosol]. H2O transport via diffusion, encoded by WP_030528731.1 (can also be spontaneous).
- Hydrogen sulfide [extracellular space] <=> Hydrogen sulfide [cytosol]. H2St, spontaneous (no gene).
- H+ [extracellular space] + Hypoxanthine [extracellular space] => H+ [cytosol] + Hypoxanthine [cytosol]. Hypoxanthine reversible transport via proton symport, encoded by WP_030528643.1.
- H+ [extracellular space] + Potassium [extracellular space] => H+ [cytosol] + Potassium [cytosol]. Potassium reversible transport  via proton symport, encoded by WP_030526668.1 or WP_051749976.1.
- H+ [extracellular space] + L-Lactate [extracellular space] <=> H+ [cytosol] + L-Lactate [cytosol]. L lactate reversible transport via proton symport, encoded by WP_051750569.1.
- H+ [extracellular space] + Melibiose [extracellular space] => H+ [cytosol] + Melibiose [cytosol]. Melibiose transport in via symport, no gene assigned.
- Sodium [cytosol] + H+ [extracellular space] => H+ [cytosol] + Sodium [extracellular space]. Sodium proton antiporter  HNA is 11, encoded by WP_036829436.1 or WP_051750245.1.
- Ammonium [extracellular space] <=> Ammonium [cytosol]. Ammonia reversible transport, encoded by WP_030527956.1 (can also be spontaneous).
- O2 [extracellular space] <=> O2 [cytosol]. O2 transport  diffusion, spontaneous (no gene).
- Ornithine [extracellular space] <=> Ornithine [cytosol]. Ornithine transport via diffusion, encoded by WP_030527529.1.
- H+ [extracellular space] + (R)-Pantothenate [extracellular space] <=> H+ [cytosol] + (R)-Pantothenate [cytosol]. Pantothenate reversible transport via proton symport, encoded by WP_051750052.1.
- H+ [extracellular space] + L-Proline [extracellular space] <=> H+ [cytosol] + L-Proline [cytosol]. L proline reversible transport via proton symport, encoded by WP_084696923.1.
- Pyridoxine [extracellular space] <=> Pyridoxine [cytosol]. Pyridoxine transport via diffusion, no gene assigned.
- Spermidine [cytosol] + H+ [extracellular space] => H+ [cytosol] + Spermidine [extracellular space]. Spermidine transport out via proton antiport, encoded by WP_084696515.1.
- H+ [extracellular space] + Succinate [extracellular space] <=> H+ [cytosol] + Succinate [cytosol]. Succinate transport via proton symport, encoded by WP_030526228.1.
- H+ [extracellular space] + Thiamin [extracellular space] => H+ [cytosol] + Thiamin [cytosol]. Thiamine transport in via proton symport, no gene assigned.
- Urea [extracellular space] <=> Urea [cytosol]. Urea transport via facilitate diffusion, encoded by WP_030528181.1.
- H+ [extracellular space] + Uridine [extracellular space] => H+ [cytosol] + Uridine [cytosol]. Uridine transport in via proton symport, encoded by WP_051750660.1.